L-arginine degradation VI (arginase 2 pathway)

Organism: Ostreococcus lucimarinus
Source: OlucimarinusCyc enzyme list, placed on PMN pathways by enzyme name (computationally predicted pathway/genome database)

Reactions in order:
1. H2O + L-arginine => urea + L-ornithine (EC 3.5.3.1; ARGINASE-RXN)
   no enzyme is linked to this step in the database
2. L-ornithine + 2-oxoglutarate => L-glutamate + L-glutamate 5-semialdehyde (EC 2.6.1.13; ORNITHINE-GLU-AMINOTRANSFERASE-RXN)
   no enzyme is linked to this step in the database
3. L-glutamate 5-semialdehyde <=> H+ + H2O + (S)-1-pyrroline-5-carboxylate (SPONTPRO-RXN; spontaneous)
4. (S)-1-pyrroline-5-carboxylate + NAD(P)H + 2 H+ => L-proline + NAD(P)+ (EC 1.5.1.2; PYRROLINECARBREDUCT-RXN)
   enzyme: pyrroline-5-carboxylate reductase, encoded by FGENESH1_PM.C_CHR_13000001

Genes (1): FGENESH1_PM.C_CHR_13000001

Identifier: ARG-PRO-PWY
Pathway class: L-arginine Degradation
Linked pathways: L-proline -> L-proline degradation
Evidence in the reference record: computational

Summary (from the reference record of this pathway):
In AraCyc: The existence of this pathway in Arabidopsis is supported by literature evidence. Arabidopsis enzymes were found for each step of this pathway, suggesting its existence in this organism. However the pathway as it is presented remains to be confirmed. The computational assignment of enzymes and genes to the pathway remains to be validated. In the meantime, more information on curated enzymes from other species can be obtained by clicking on the pathway unification link to MetaCyc (see below).
